TRNA-queuosine biosynthesis in Alginatibacterium sediminis

Class: tRNA modification. Proteins placed by automatic annotation (unreviewed entries).

Member: preQ1 synthase (EC 1.7.1.13). Genes: queF (DBZ36_12800, A0A420EBP7)
  7-aminomethyl-7-carbaguanine + 2 NADP(+) = 7-cyano-7-carbaguanine + 2 NADPH + 3 H(+) [RHEA:13409]
Member: tRNA-guanosine(34) preQ1 transglycosylase (EC 2.4.2.29). Genes: tgt (DBZ36_14235, A0A420E809)
  7-aminomethyl-7-carbaguanine + guanosine(34) in tRNA = 7-aminomethyl-7-carbaguanosine(34) in tRNA + guanine [RHEA:24104]
Member: S-adenosylmethionine:tRNA ribosyltransferase-isomerase (EC 2.4.99.17). Genes: queA (DBZ36_14240, A0A420E7U4)
  7-aminomethyl-7-carbaguanosine(34) in tRNA + S-adenosyl-L-methionine = epoxyqueuosine(34) in tRNA + adenine + L-methionine + 2 H(+) [RHEA:32155]
Member: epoxyqueuosine reductase (EC 1.17.99.6). Genes: queG (DBZ36_17895, A0A420E7S7)
  epoxyqueuosine(34) in tRNA + AH2 = queuosine(34) in tRNA + A + H2O [RHEA:32159]
